AGORA2 Faecalibacterium prausnitzii ERR1022484: CoA synthesis
Organism: Faecalibacterium prausnitzii ERR1022484
8 reactions and 8 genes.

1. acyl-carrier protein synthase, EC 2.7.8.7
   apoprotein + CoA → acyl carrier protein + H+ + adenosine 3,5-bismonophosphate(4-)  (cytosol)
   Genes: ERR1022484.contigs.RAST.CDS.1544
   MetaNetX MNXR81542

2. 2 dehydropantoate 2 reductase, EC 1.1.1.169
   2-Dehydropantoate + H+ + NADPH ⇌ NADP+ + (R)-Pantoate  (cytosol)
   Genes: ERR1022484.contigs.RAST.CDS.1767 or ERR1022484.contigs.RAST.CDS.134
   MetaNetX MNXR1788

3. Pantothenate Kinase, EC 2.7.1.33
   ATP + (R)-Pantothenate → D-4-Phosphopantothenate + ADP + H+  (cytosol)
   Genes: ERR1022484.contigs.RAST.CDS.576 or ERR1022484.contigs.RAST.CDS.451
   Rhea 16376; KEGG R03018; MetaNetX MNXR103050

4. Phosphopantothenate-Cysteine Ligase, EC 6.3.2.-, 6.3.2.5
   D-4-Phosphopantothenate + ATP + L-cysteine → N-((R)-4-Phosphopantothenoyl)-L-cysteine + AMP + H+ + Diphosphate  (cytosol)
   Genes: ERR1022484.contigs.RAST.CDS.450
   Rhea 25159; KEGG R04230; MetaNetX MNXR103120

5. Phosphopantothenoylcysteine Decarboxylase, EC 4.1.1.36
   N-((R)-4-Phosphopantothenoyl)-L-cysteine + H+ → CO2 + Pantetheine 4-phosphate  (cytosol)
   Genes: ERR1022484.contigs.RAST.CDS.450 and ERR1022484.contigs.RAST.CDS.450
   Rhea 16796; KEGG R03269; MetaNetX MNXR103098

6. Phosphopantetheine Adenylyltransferase (Ec 2.7.7.3)
   ATP + H+ + Pantetheine 4-phosphate → Dephospho-CoA + Diphosphate  (cytosol)
   Genes: ERR1022484.contigs.RAST.CDS.2989
   MetaNetX MNXR4514

7. Dephospho Coenzyme A Kinase, EC 2.7.1.24
   ATP + Dephospho-CoA → ADP + CoA + H+  (cytosol)
   Genes: ERR1022484.contigs.RAST.CDS.3061
   Rhea 18248; KEGG R00130; MetaNetX MNXR97762

8. (R)-4-Phosphopantothenate:L-Cysteine Ligase Ec:6.3.2.5
   D-4-Phosphopantothenate + CTP + L-cysteine → N-((R)-4-Phosphopantothenoyl)-L-cysteine + CMP + H+ + Diphosphate  (cytosol)
   Genes: ERR1022484.contigs.RAST.CDS.450
   MetaNetX MNXR4400